A KEGG organism pathway
Organism: Streptomyces griseorubiginosus (Prokaryotes > Bacteria > Actinomycetota > Streptomyces)
Projected from a reference pathway through KEGG orthologs, so not all of it need apply to this organism.

[Reaction sequence 1]
1. Acetyl-CoA <=> Acetyl phosphate. Acetyl-CoA + Orthophosphate <=> CoA + Acetyl phosphate (R00230, EC 2.3.1.8). Catalysed by phosphate acetyltransferase: pta (DWG14_02721).
2. Acetyl phosphate <=> Acetate. ATP + Acetate <=> ADP + Acetyl phosphate (R00315, EC 2.7.2.1). Catalysed by acetate kinase: ackA (DWG14_02722).

[Reaction sequence 2 (genes listed for only part of it)]
1. Acetyl-CoA => Pyruvate. 2 Reduced ferredoxin + Acetyl-CoA + CO2 + 2 H+ <=> 2 Oxidized ferredoxin + Pyruvate + CoA (R01196, EC 1.2.7.11). Catalysed by 2-oxoglutarate/2-oxoacid ferredoxin oxidoreductase subunit alpha: korA (DWG14_03516); 2-oxoglutarate/2-oxoacid ferredoxin oxidoreductase subunit beta: korB (DWG14_03517).
2. Pyruvate => Phosphoenolpyruvate. ATP + Pyruvate + Orthophosphate <=> AMP + Phosphoenolpyruvate + Diphosphate (R00206, EC 2.7.9.1). Catalysed by pyruvate, orthophosphate dikinase: ppdK_1 (DWG14_00270), ppdK_2 (DWG14_00440), ppdK_3 (DWG14_05699).
3. Phosphoenolpyruvate => Oxaloacetate. Orthophosphate + Oxaloacetate <=> H2O + Phosphoenolpyruvate + CO2 (R00345, EC 4.1.1.31). Catalysed by phosphoenolpyruvate carboxylase: ppc (DWG14_04930).
- Alternative to steps 2-3: Pyruvate => Oxaloacetate. ATP + Pyruvate + HCO3- <=> ADP + Orthophosphate + Oxaloacetate (R00344, EC 6.4.1.1). Catalysed by pyruvate carboxylase: cfiB (DWG14_07480).
4. Oxaloacetate => (S)-Malate. (S)-Malate + NAD+ <=> Oxaloacetate + NADH + H+ (R00342, EC 1.1.1.37). Catalysed by malate dehydrogenase: ldhA (DWG14_00486), mdh (DWG14_03312).
5. (S)-Malate <=> Fumarate. (S)-Malate <=> Fumarate + H2O (R01082, EC 4.2.1.2). Catalysed by fumarate hydratase, class I: fumB (DWG14_03069); fumarate hydratase, class II: fumC (DWG14_03070).
6. Fumarate <=> Succinate. Quinone + Succinate <=> Hydroquinone + Fumarate (R02164, EC 1.3.5.1). Catalysed by succinate dehydrogenase flavoprotein subunit: frdA (DWG14_01161), sdhA_1 (DWG14_03043), sdhA_2 (DWG14_03254); succinate dehydrogenase iron-sulfur subunit: frdB_1 (DWG14_01160), frdB_2 (DWG14_03044), sdhB (DWG14_03255); succinate dehydrogenase cytochrome b subunit: DWG14_01162, sdhC (DWG14_03252); succinate dehydrogenase membrane anchor subunit: DWG14_03253.
7. Succinate => Succinyl-CoA. ATP + Succinate + CoA <=> ADP + Orthophosphate + Succinyl-CoA (R00405, EC 6.2.1.5). Catalysed by succinyl-CoA synthetase alpha subunit: sucD_1 (DWG14_01616), sucD_2 (DWG14_03324); succinyl-CoA synthetase beta subunit: sucC_1 (DWG14_01617), sucC_2 (DWG14_03325).
8. Succinyl-CoA => 2-Oxoglutarate. 2 Reduced ferredoxin + Succinyl-CoA + CO2 + 2 H+ <=> 2 Oxidized ferredoxin + 2-Oxoglutarate + CoA (R01197, EC 1.2.7.11, 1.2.7.3). Catalysed by 2-oxoglutarate/2-oxoacid ferredoxin oxidoreductase subunit alpha: korA; 2-oxoglutarate/2-oxoacid ferredoxin oxidoreductase subunit beta: korB.
9. 2-Oxoglutarate => Isocitrate. Isocitrate + NADP+ <=> 2-Oxoglutarate + CO2 + NADPH + H+ (R00267, EC 1.1.1.42). Catalysed by isocitrate dehydrogenase: icd (DWG14_01232).
10. Isocitrate => cis-Aconitate. Isocitrate <=> cis-Aconitate + H2O (R01900, EC 4.2.1.3). Catalysed by aconitate hydratase A / 2-methylisocitrate dehydratase: acnA (DWG14_02118).
11. cis-Aconitate => Citrate. Citrate <=> cis-Aconitate + H2O (R01325, EC 4.2.1.3). Catalysed by aconitate hydratase A / 2-methylisocitrate dehydratase: acnA.
12. Citrate => (3S)-Citryl-CoA. Reaction R01322. No gene is listed for this step.
13. (3S)-Citryl-CoA => Oxaloacetate + Acetyl-CoA. Reaction R00354. No gene is listed for this step.

[Further reactions]
- (S)-Methylmalonyl-CoA => (R)-Methylmalonyl-CoA. (R)-Methylmalonyl-CoA <=> (S)-Methylmalonyl-CoA (R02765, EC 5.1.99.1). Catalysed by methylmalonyl-CoA/ethylmalonyl-CoA epimerase: cetB (DWG14_02748).
- (R)-Methylmalonyl-CoA <=> Succinyl-CoA (R00833, EC 5.4.99.2). Catalysed by methylmalonyl-CoA mutase: mutA (DWG14_01868), mutB_1 (DWG14_01869); methylmalonyl-CoA mutase, N-terminal domain: scpA_2 (DWG14_03235).
- Acetoacetyl-CoA => Acetyl-CoA. 2 Acetyl-CoA <=> CoA + Acetoacetyl-CoA (R00238, EC 2.3.1.9). Catalysed by acetyl-CoA C-acetyltransferase: DWG14_00469, fadA_1 (DWG14_01434), DWG14_02747, fadI_1 (DWG14_03593), thlA (DWG14_04988), DWG14_07811.
- 10-Formyltetrahydrofolate => 5,10-Methenyltetrahydrofolate. 5,10-Methenyltetrahydrofolate + H2O <=> 10-Formyltetrahydrofolate + H+ (R01655, EC 3.5.4.9). Catalysed by methylenetetrahydrofolate dehydrogenase (NADP+) / methenyltetrahydrofolate cyclohydrolase: folD_1 (DWG14_00334), folD_2 (DWG14_00898), folD_3 (DWG14_03316).
- 5,10-Methenyltetrahydrofolate => 5,10-Methylenetetrahydrofolate. 5,10-Methylenetetrahydrofolate + NADP+ <=> 5,10-Methenyltetrahydrofolate + NADPH (R01220, EC 1.5.1.5). Catalysed by methylenetetrahydrofolate dehydrogenase (NADP+) / methenyltetrahydrofolate cyclohydrolase: folD_1, folD_2, folD_3.
- 5,10-Methylenetetrahydrofolate => 5-Methyltetrahydrofolate. 5-Methyltetrahydrofolate + NAD+ <=> 5,10-Methylenetetrahydrofolate + NADH + H+ (R07168, EC 1.5.1.54). Catalysed by methylenetetrahydrofolate reductase (NADH): metF (DWG14_06227).
- Acetate => Acetyl-CoA. ATP + Acetate + CoA <=> AMP + Diphosphate + Acetyl-CoA (R00235, EC 6.2.1.1). Catalysed by acetyl-CoA synthetase: acsA_2 (DWG14_01842), acsA_3 (DWG14_03850).

Name of this pathway: Carbon fixation pathways in prokaryotes - Streptomyces griseorubiginosus
KEGG pathway sge00720
Class: Metabolism > Energy metabolism

[Modules complete in this genome]
- Phosphate acetyltransferase-acetate kinase pathway, acetyl-CoA => acetate (M00579)
